Organism: Pseudidiomarina halophila. Proteins placed by automatic annotation (unreviewed entries).

Member: glucosamine-1-phosphate N-acetyltransferase (EC 2.3.1.157); UDP-N-acetylglucosamine diphosphorylase (EC 2.7.7.23). Genes: glmU (CWI69_06210, A0A432XVA4)
  alpha-D-glucosamine 1-phosphate + acetyl-CoA = N-acetyl-alpha-D-glucosamine 1-phosphate + CoA + H(+) [RHEA:13725]
  N-acetyl-alpha-D-glucosamine 1-phosphate + UTP + H(+) = UDP-N-acetyl-alpha-D-glucosamine + diphosphate [RHEA:13509]
Member: UDP-3-O-(3-hydroxymyristoyl)glucosamine N-acyltransferase (EC 2.3.1.191). Genes: lpxD (CWI69_02635, A0A432Y062)
  a UDP-3-O-[(3R)-3-hydroxyacyl]-alpha-D-glucosamine + a (3R)-hydroxyacyl-[ACP] = a UDP-2-N,3-O-bis[(3R)-3-hydroxyacyl]-alpha-D-glucosamine + holo-[ACP] + H(+) [RHEA:53836]
Member: lipid-A-disaccharide synthase (EC 2.4.1.182). Genes: lpxB (CWI69_02650, A0A432Y067)
  a lipid X + a UDP-2-N,3-O-bis[(3R)-3-hydroxyacyl]-alpha-D-glucosamine = a lipid A disaccharide + UDP + H(+) [RHEA:67828]

Pathway: LPS lipid A biosynthesis (bacterial outer membrane biogenesis) in Pseudidiomarina halophila.
